# Gzmb
Organism: Rattus norvegicus (translated from human by orthology)
Modification: cleavage
Protein name: Granzyme B

Substrates and sites (the sources may list a subunit or partner of the modifying enzyme):
- Casp3: Asp175 [HPRD; PMID 9233763, 9694885]